EMBL GEMs Nitrosomonas marina Nm22: Aromatic Compound degradation
Organism: Nitrosomonas marina Nm22
6 reactions and 2 genes.
The model file names no subsystems; reactions are grouped by the subsystem or pathway that their identifiers have in BiGG, VMH, KEGG or MetaCyc, so a group may be only a fragment of its pathway.

reaction | equation | compartment | EC | gene rule | PMID
BSCT: Benzoylsuccinyl-CoA thiolase | CoA + 4 H+ + O-Succinylbenzoyl-CoA <-> Succinyl-CoA + Benzoyl-CoA | cytosol | - | - | -
SUCBZT1: Succinyl:benzoate CoA transferase | 4 H+ + Succinyl-CoA + Benzoate <-> Succinate + Benzoyl-CoA | cytosol | - | - | -
BZALDH: Benzyl alcohol dehydrogenase | NAD+ + Benzyl alcohol <-> H+ + NADH + Benzaldehyde | cytosol | 1.1.1.90 | - | -
BZDH: Benzaldehyde dehydrogenase | H2O + NAD+ + Benzaldehyde -> 2 H+ + NADH + Benzoate | cytosol | 1.2.1.29 | WP_090628316.1 | -
CREStex: P-cresol transport vis diffusion (extra-organism to periplasm) | P-Cresol [periplasm] <-> P-Cresol [extracellular space] | several | - | WP_090634744.1 | -
VNDH_2: VNDH 2 | H2O + NAD+ + 4-Hydroxybenzaldehyde -> 4-Hydroxybenzoate + 2 H+ + NADH | cytosol | 1.2.1.64 | WP_090628316.1 | -

Genes: WP_090628316.1, WP_090634744.1